L-threonine biosynthesis in Bradyrhizobium oligotrophicum S58

Class: Amino-acid biosynthesis. Proteins placed by automatic annotation (unreviewed entries).

Sub-pathway: L-threonine from L-aspartate
Step 1 of 5: aspartate kinase (EC 2.7.2.4). Genes: S58_70700 (M5A2C6)
  L-aspartate + ATP = 4-phospho-L-aspartate + ADP [RHEA:23776]
Step 2 of 5: aspartate-semialdehyde dehydrogenase (EC 1.2.1.11). Genes: asd (S58_03670, M4Z057), asd (S58_40150, M4Z9M7)
  L-aspartate 4-semialdehyde + phosphate + NADP(+) = 4-phospho-L-aspartate + NADPH + H(+) [RHEA:24284]
Step 4 of 5: homoserine kinase (EC 2.7.1.39). Genes: thrB (S58_10170, M4Z1K9)
  L-homoserine + ATP = O-phospho-L-homoserine + ADP + H(+) [RHEA:13985]

Not placed at a step:
Other members. Genes: S58_37290 (M4Z8K6)
